Pathway: Cysteine and methionine metabolism - Spiroplasma gladiatoris
KEGG pathway sgq00270
Organism: Spiroplasma gladiatoris (Prokaryotes > Bacteria > Mycoplasmatota > Spiroplasma)
The steps and any description are KEGG's general ones. This genome's genes are matched to them by orthology.
Only part of this genome's gene assignments is listed here.
Class: Metabolism > Amino acid metabolism

Cysteine and methionine are sulfur-containing amino acids. Cysteine is synthesized from serine through different pathways in different organism groups. In bacteria and plants, cysteine is converted from serine (via acetylserine) by transfer of hydrogen sulfide. In animals, methionine-derived homocysteine is used as sulfur source and its condensation product with serine (cystathionine) is converted to cysteine. Cysteine is metabolized to pyruvate in multiple routes. Methionine is an essential amino acid, which animals cannot synthesize. In bacteria and plants, methionine is synthesized from aspartate. S-Adenosylmethionine (SAM), synthesized from methionine and ATP, is a methyl group donor in many important transfer reactions including DNA methylation for regulation of gene expression. SAM may also be used to regenerate methionine in the methionine salvage pathway.

## Reactions
  L-Methionine => S-Adenosyl-L-methionine. Orthophosphate + Diphosphate + S-Adenosyl-L-methionine <=> ATP + L-Methionine + H2O (R00177, EC 2.5.1.6). Catalysed by S-adenosylmethionine synthetase: metK (SGLAD_v1c07940).
  5'-Methylthioadenosine => 5-Methylthio-D-ribose. 5'-Methylthioadenosine + H2O <=> Adenine + 5-Methylthio-D-ribose (R01401, EC 3.2.2.9). Catalysed by adenosylhomocysteine nucleosidase: mtnN (SGLAD_v1c06830).
  S-Adenosyl-L-homocysteine => S-Ribosyl-L-homocysteine. S-Adenosyl-L-homocysteine + H2O <=> S-Ribosyl-L-homocysteine + Adenine (R00194, EC 3.2.2.9). Catalysed by adenosylhomocysteine nucleosidase: mtnN.
  Mercaptopyruvate => 3-Mercaptolactate. 3-Mercaptolactate + NAD+ <=> Mercaptopyruvate + NADH + H+ (R03104, EC 1.1.1.27). Catalysed by L-lactate dehydrogenase: ldh (SGLAD_v1c01040).
